Hspb6
Organism: Rattus norvegicus (translated from human by orthology)
Identifier: P97541
Protein name: Heat shock protein beta-6

Regulation collected from pathway and interaction resources:
1. Phosphorylation at Ser16 by Prkaca [HPRD, KEA, PhosphoSite, SIGNOR; PMID 11749379, 10196226]; Prkaca [PhosphoSite, SIGNOR; PMID 10196226]; Prkd1 [PhosphoSite, RLIMS-P; PMID 26443497]; Prkg1 [PhosphoSite]